Sopen06g001660 targets
Solanum pennellii, PlantRegMap

Method: promoter scan with the factor's binding motif, no further support

Genes with the motif in their promoter (295):
Sopen01g014040, Sopen07g018340, Sopen11g017610, Sopen02g032410, Sopen12g033900, Sopen08g020160, Sopen01g040340, Sopen07g021160, Sopen04g027200, Sopen02g033330, Sopen08g022140, Sopen01g019150, Sopen01g005160, Sopen03g010350, Sopen12g017490, Sopen04g029910, Sopen01g034070, Sopen01g051120, Sopen11g018060, Sopen05g010070, Sopen06g013400, Sopen02g003010, Sopen08g018680, Sopen08g002560, Sopen03g019910,
Sopen09g033580, Sopen04g033400, Sopen01g048930, Sopen04g035040, Sopen09g022350, Sopen03g011830, Sopen08g018270, Sopen06g018170, Sopen12g001480, Sopen11g015490, Sopen12g004940, Sopen01g028020, Sopen02g004520, Sopen05g005110, Sopen01g002140, Sopen05g033180, Sopen01g039290, Sopen02g015710, Sopen01g040260, Sopen01g050040, Sopen06g030630, Sopen08g016100, Sopen10g020180, Sopen03g019140, Sopen09g012750,
Sopen04g017740, Sopen05g030120, Sopen09g026450, Sopen07g015340, Sopen06g009780, Sopen11g025580, Sopen06g016960, Sopen00g010900, Sopen11g027650, Sopen04g015270, Sopen03g008810, Sopen09g001760, Sopen02g012210, Sopen01g031230, Sopen11g018000, Sopen07g010840, Sopen01g026400, Sopen01g027030, Sopen01g041670, Sopen11g020840, Sopen04g032270, Sopen10g003640, Sopen11g024850, Sopen07g027880, Sopen09g023250,
Sopen09g027570, Sopen11g008120, Sopen11g016040, Sopen09g005230, Sopen05g024910, Sopen01g041360, Sopen07g019460, Sopen01g038350, Sopen04g014630, Sopen05g032980, Sopen01g039300, Sopen10g002440, Sopen01g016060, Sopen05g021730, Sopen01g027930, Sopen11g004590, Sopen02g001850, Sopen11g030530, Sopen01g009080, Sopen06g018190, Sopen07g014950, Sopen02g022500, Sopen12g025650, Sopen02g029820, Sopen05g005610,
Sopen09g011800, Sopen11g014310, Sopen11g022340, Sopen03g003510, Sopen03g003060, Sopen09g001240, Sopen04g033930, Sopen01g031900, Sopen06g030350, Sopen05g002230, Sopen11g018050, Sopen06g016200, Sopen09g035610, Sopen10g031200, Sopen12g012390, Sopen11g013860, Sopen03g028110, Sopen06g018180, Sopen01g028100, Sopen02g028660, Sopen05g012180, Sopen04g014670, Sopen09g021330, Sopen03g012900, Sopen03g033410,
Sopen03g010550, Sopen11g015540, Sopen04g001890, Sopen06g007880, Sopen09g035620, Sopen03g005910, Sopen03g027410, Sopen07g026490, Sopen01g033800, Sopen03g038230, Sopen07g033230, Sopen12g017740, Sopen07g030250, Sopen10g034300, Sopen04g023690, Sopen10g034360, Sopen08g030620, Sopen10g016920, Sopen03g018150, Sopen10g014790, Sopen01g042630, Sopen07g013640, Sopen04g034590, Sopen04g021830, Sopen01g034120,
Sopen09g023270, Sopen09g031240, Sopen07g011930, Sopen00g013350, Sopen12g024170, Sopen00g012340, Sopen06g005050, Sopen03g026480, Sopen10g008910, Sopen01g009840, Sopen05g005120, Sopen03g039860, Sopen02g014760, Sopen03g035060, Sopen08g023320, Sopen07g003040, Sopen08g018850, Sopen08g013990, Sopen06g024830, Sopen12g028930, Sopen04g008730, Sopen10g029980, Sopen02g003630, Sopen01g012950, Sopen11g018840,
Sopen06g014260, Sopen05g020490, Sopen10g015300, Sopen02g002650, Sopen01g043930, Sopen04g024110, Sopen11g023620, Sopen01g028900, Sopen07g012260, Sopen12g002950, Sopen06g021090, Sopen07g018850, Sopen12g030510, Sopen06g018150, Sopen03g038870, Sopen12g027230, Sopen07g012920, Sopen10g017560, Sopen07g025330, Sopen01g004480, Sopen10g011360, Sopen00g002520, Sopen08g005350, Sopen10g019580, Sopen07g002770,
Sopen07g004280, Sopen08g013250, Sopen01g007920, Sopen05g008790, Sopen01g025050, Sopen04g016200, Sopen01g029340, Sopen07g001490, Sopen01g032720, Sopen09g007460, Sopen10g024940, Sopen08g019920, Sopen01g024700, Sopen10g026850, Sopen11g012570, Sopen02g026790, Sopen00g006850, Sopen06g006580, Sopen09g026300, Sopen03g026580, Sopen05g016150, Sopen05g012710, Sopen07g005770, Sopen00g011830, Sopen04g007990,
Sopen04g028350, Sopen05g012720, Sopen02g021100, Sopen03g015290, Sopen03g014540, Sopen04g002340, Sopen00g002760, Sopen04g002560, Sopen06g012770, Sopen02g017490, Sopen09g031390, Sopen09g020200, Sopen10g009850, Sopen11g008450, Sopen12g010980, Sopen02g003980, Sopen02g010480, Sopen02g024910, Sopen10g032430, Sopen05g005920, Sopen04g004020, Sopen04g030420, Sopen06g006870, Sopen09g003270, Sopen02g017130,
Sopen04g023930, Sopen04g021850, Sopen01g021900, Sopen00g013530, Sopen08g020090, Sopen05g015770, Sopen12g014500, Sopen01g053510, Sopen09g022960, Sopen07g014890, Sopen06g007510, Sopen05g009550, Sopen02g030430, Sopen04g018120, Sopen01g006470, Sopen01g014080, Sopen06g001600, Sopen02g005510, Sopen10g024610, Sopen12g013420, Sopen03g014370, Sopen09g020050, Sopen05g023330, Sopen03g038560, Sopen12g007990,
Sopen12g024370, Sopen09g033500, Sopen11g001560, Sopen02g016080, Sopen04g015560, Sopen00g006550, Sopen09g025060, Sopen11g006880, Sopen10g016310, Sopen03g017710, Sopen06g010770, Sopen05g019630, Sopen11g025750, Sopen07g001570, Sopen11g023320, Sopen01g020950, Sopen03g040350, Sopen04g015050, Sopen08g017200, Sopen10g019820
